Organism: Rattus norvegicus (translated from human by orthology)
Evidence: text mining, prediction, high-throughput screens or automatic expansion of pathway diagrams; not curated as such by hand

Text-mined or predicted regulation:
Transcription factors without a cited paper, each regulates transcription of [this gene product]: A0A8I5ZMQ8, A6IHU9, Fos, Foxa1 [PAZAR, DoRothEA confidence D]; Ep300 [ENCODE-distal]; Hes1 [ReMap, DoRothEA confidence D]

Target: Gucy1b1
Identifier: P20595
Protein name: Guanylate cyclase soluble subunit beta-1